# Multi-process regulation > phosphatidylinositol and inositol phosphate system > biosynthesis > phosphatidylinositol kinase activities > phosphatidylinositol 3,5-bisphosphate biosynthesis scaffold protein (VAC14)

Organism: Calamus simplicifolius
Source: MapMan bin assignment (PLAZA 5.0)

Genes assigned to this bin (1):
- CALSI_Maker00005343

Identifier: 27.5.1.4.5
Parent bin: Multi-process regulation > phosphatidylinositol and inositol phosphate system > biosynthesis > phosphatidylinositol kinase activities
